# Protein modification > phosphorylation > AGC protein kinase superfamily > protein kinase (MAST)

Organism: Trochodendron aralioides
Source: MapMan bin assignment (PLAZA 5.0)

Genes assigned to this bin (4):
TAR371G0331, TAR636G3503, TAR629G3013, TAR376G0484

Identifier: 18.4.6.1
Parent bin: Protein modification > phosphorylation > AGC protein kinase superfamily
